indole-3-acetate inactivation VIII

Organism: Oryza barthii
Source: ObarthiiCyc enzyme list, placed on PMN pathways by enzyme name (computationally predicted pathway/genome database)

Steps:
1. (indol-3-yl)acetate + L-phenylalanine + ATP => H+ + indole-3-acetyl-phenylalanine + AMP + diphosphate (EC 6.3; RXN-9084)
   enzyme: indole-3-acetyl-phenylalanine synthetase, encoded by OBART11G15590, OBART01G32060, OBART01G32070, OBART01G33390, OBART07G19690, OBART07G19720, OBART07G20800, OBART05G21850, OBART07G25920, OBART06G16080
2. (indol-3-yl)acetate + L-valine + ATP => H+ + indole-3-acetyl-valine + AMP + diphosphate (EC 6.3; RXN-9083)
   enzyme: indole-3-acetyl-valine synthetase, encoded by OBART01G32060, OBART01G32070, OBART01G33390, OBART07G19720, OBART07G20800, OBART05G21850
3. (indol-3-yl)acetate + L-glutamine + ATP => H+ + indole-3-acetyl-glutamine + AMP + diphosphate (EC 6.3; RXN-2948)
   enzyme: indole-3-acetyl-glutamine synthetase, encoded by OBART11G15590, OBART01G33390, OBART07G19690, OBART05G21850, OBART07G25920, OBART06G16080
   follows step 1
4. (indol-3-yl)acetate + L-glutamate + ATP => H+ + indole-3-acetyl-glutamate + AMP + diphosphate (EC 6.3; RXN-2947)
   enzyme: indole-3-acetyl-glutamate synthetase, encoded by OBART11G15590, OBART01G32060, OBART01G32070, OBART01G33390, OBART07G19690, OBART07G19720, OBART07G20800, OBART05G21850, OBART07G25920, OBART06G16080
   follows step 1, 2
5. (indol-3-yl)acetate + L-aspartate + ATP => H+ + indole-3-acetyl-L-aspartate + AMP + diphosphate (EC 6.3; RXN-2946)
   enzyme: indole-3-acetyl-aspartate synthetase, encoded by OBART11G15590, OBART01G32060, OBART01G32070, OBART01G33390, OBART07G19690, OBART07G19720, OBART07G20800, OBART05G21850, OBART07G25920, OBART06G16080
   follows step 1, 2, 3
6. (indol-3-yl)acetate + L-alanine + ATP => H+ + indole-3-acetyl-L-alanine + AMP + diphosphate (EC 6.3; RXN-2944)
   enzyme: indole-3-acetyl-alanine synthetase, encoded by OBART11G15590, OBART01G33390, OBART05G21850, OBART07G25920, OBART06G16080
   follows step 1, 2, 3, 4
7. (indol-3-yl)acetate + L-leucine + ATP => H+ + indole-3-acetyl-L-leucine + diphosphate + AMP (EC 6.3; RXN-2945)
   no enzyme is linked to this step in the database
   follows step 1, 2, 3, 4, 5

Genes (10): OBART11G15590, OBART01G32060, OBART01G32070, OBART01G33390, OBART07G19690, OBART07G19720, OBART07G20800, OBART05G21850, OBART07G25920, OBART06G16080

Identifier: PWY-6219
Synonyms: IAA-amino acid conjugate biosynthesis; indole-3-acetyl-amino acid conjugate biosynthesis; IAA-amide conjugate biosynthesis
Pathway class: Indole-3-acetate Inactivation
Evidence in the reference record: experimental
References: PMID 15659623

Summary (from the reference record of this pathway):
Indole-3-acetic acid (IAA), a prevalent form of auxin, is an important phytohormone that affects many aspects of plant development throughout the whole plant life cycle. IAA also plays a crucial role in allowing plants to respond to the biotic and abiotic stimuli they encounter [PMID 15749753]. IAA is subject to a number of biochemical modifications that regulate its activity and allow plants to fine tune their levels of active auxin [PMID 15749753]. IAA can be conjugated to a number of amino acids through the activity of enzymes with structural similarity to the firefly luciferase family of adenylate forming enzymes [PMID 15659623]. Some of these amino acid modifications can be reversed through the activity of amido hydrolases [PMID 7792259, 10072397], suggesting that some compounds, such as IAA-alanine and IAA-leucine, are storage forms of auxin that can be metabolized to contribute to the pool of free auxin [PMID 15659623]. Other IAA-amino acid conjugates, such as IAA-aspartate, are targeted for further breakdown ([PMID 9733548] (see indole-3-acetate degradation IV) and act as intermediates in IAA catabolic pathways. Given the importance of auxin homeostatic maintenance, the transcripts encoding several IAA-amido synthetases are up-regulated in response to applications of free auxin (rev in [PMID 15659623]). Together with an array of other IAA-based modification pathways (see superpathway of indole-3-acetate conjugate biosynthesis), IAA-amino acid conjugation appears to play a vital role in regulating the active levels of a potent phytohormone.
